MapMan bin: Protein modification > cysteine disulfide formation > endoplasmic reticulum > protein disulfide isomerase (PDI-A)
Species: Petunia axillaris
Database: MapMan bin assignment (PLAZA 5.0)
Identifier: 18.12.1.5
Parent bin: Protein modification > cysteine disulfide formation > endoplasmic reticulum

Genes assigned to this bin (3):
- Peaxi162Scf01333g00016
- Peaxi162Scf00673g00127
- Peaxi162Scf00389g00918
